A KEGG organism pathway
Organism: Pempheris klunzingeri (Eukaryotes > Animals > Fishes > other Teleostei)
Projected from a reference pathway through KEGG orthologs, so not all of it need apply to this organism.
Only part of this genome's gene assignments is listed here.

## Interactions and regulation (reference wiring, genes placed by orthology)
Key: -> activation, -| inhibition, => induced expression, =| repressed expression, --- binding, -+- dissociation, ..> indirect effect, -/- lost interaction, ... state change.
prdx4 -| xiap
xiap -| traf4a
traf4a -> map3k5/139205437 [MAP3K5]
map3k5/139205437 [MAP3K5] -> mapk9 group (mapk9, mapk8a, mapk10, mapk8b) (indirect effect)
mapk9 group -> jun/june/139214077 [JUN] (phosphorylation)
jun/june/139214077 [JUN] => dusp10
dusp10 -| mapk9 group
eif2ak3 -> atf4b/atf4a
atf4b/atf4a -| xiap (repression)
139211645 [HTRA2] -| xiap
egfra/139220929 [EGFR] -> kras/139216179 [KRAS]
kras/139216179 [KRAS] -> braf
braf -> mapk1/mapk3
the complex of sav1 + lats2/lats1 -| xiap (repression)
atm -> tp63
atr -> tp63
traf6 -> the complex of tab2 + map3k7/139211827 [MAP3K7]
map3k7/139211827 [MAP3K7] -> map2k7 (phosphorylation)
map2k7 -> mapk9 group (phosphorylation)

## Genes
btf3l4 (139202391): nascent polypeptide-associated complex subunit beta [K01527]
139203624: nascent polypeptide-associated complex subunit beta [K01527]
139213966: nascent polypeptide-associated complex subunit beta [K01527]
btf3 (139218998): nascent polypeptide-associated complex subunit beta [K01527]
apaf1 (139221607): apoptotic protease-activating factor [K02084]
traf6 (139219228): TNF receptor-associated factor 6 [K03175; EC 2.3.2.27]
eif5 (139212211): translation initiation factor 5 [K03262]
prdx4 (139212992): peroxiredoxin 2/4 [K03386; EC 1.11.1.24]
egfra (139213746): epidermal growth factor receptor [K04361; EC 2.7.10.1]
139220929: epidermal growth factor receptor [K04361; EC 2.7.10.1]
braf (139221552): B-Raf proto-oncogene serine/threonine-protein kinase [K04365; EC 2.7.11.1]
mapk1 (139203381): mitogen-activated protein kinase 1/3 [K04371; EC 2.7.11.24]
mapk3 (139217351): mitogen-activated protein kinase 1/3 [K04371; EC 2.7.11.24]
atf4b (139216876): cyclic AMP-dependent transcription factor ATF-4 [K04374]
atf4a (139225779): cyclic AMP-dependent transcription factor ATF-4 [K04374]
casp10 (139208530): caspase 8 [K04398; EC 3.4.22.61]
casp8 (139214055): caspase 8 [K04398; EC 3.4.22.61]
139214056: caspase 8 [K04398; EC 3.4.22.61]
tab2 (139217750): TAK1-binding protein 2 [K04404]
139205437: mitogen-activated protein kinase kinase kinase 5 [K04426; EC 2.7.11.25]
map3k5 (139217634): mitogen-activated protein kinase kinase kinase 5 [K04426; EC 2.7.11.25]
139211827: mitogen-activated protein kinase kinase kinase 7 [K04427; EC 2.7.11.25]
map3k7 (139217649): mitogen-activated protein kinase kinase kinase 7 [K04427; EC 2.7.11.25]
map2k7 (139198633): mitogen-activated protein kinase kinase 7 [K04431; EC 2.7.12.2]
mapk9 (139207696): mitogen-activated protein kinase 8/9/10 (c-Jun N-terminal kinase) [K04440; EC 2.7.11.24]
mapk8a (139211044): mitogen-activated protein kinase 8/9/10 (c-Jun N-terminal kinase) [K04440; EC 2.7.11.24]
mapk10 (139219048): mitogen-activated protein kinase 8/9/10 (c-Jun N-terminal kinase) [K04440; EC 2.7.11.24]
mapk8b (139220395): mitogen-activated protein kinase 8/9/10 (c-Jun N-terminal kinase) [K04440; EC 2.7.11.24]
jun (139202917): transcription factor AP-1 [K04448]
139214077: transcription factor AP-1 [K04448]
june (139219137): transcription factor AP-1 [K04448]
xiap (139207500): E3 ubiquitin-protein ligase XIAP [K04725; EC 2.3.2.27]
aifm1 (139213002): apoptosis-inducing factor 1 [K04727; EC 1.-.-.-]
atm (139200358): serine-protein kinase ATM [K04728; EC 2.7.11.1]
mfn2 (139209992): mitofusin 2 [K06030; EC 3.6.5.-]
atr (139211504): serine/threonine-protein kinase ATR [K06640; EC 2.7.11.1]
kras (139200885): GTPase KRas [K07827]
139216179: GTPase KRas [K07827]
rhot1b (139198645): mitochondrial Rho GTPase 1 [K07870; EC 3.6.5.-]
rhot1a (139216450): mitochondrial Rho GTPase 1 [K07870; EC 3.6.5.-]
139211645: HtrA serine peptidase 2 [K08669; EC 3.4.21.108]
lats2 (139208198): serine/threonine-protein kinase LATS1/2 [K08791; EC 2.7.11.1]
lats1 (139217977): serine/threonine-protein kinase LATS1/2 [K08791; EC 2.7.11.1]
eif2ak3 (139211844): eukaryotic translation initiation factor 2-alpha kinase 3 [K08860; EC 2.7.11.1]
elf1 (139207026): E74-like factor 1/2/4 [K09428]
elf2a (139207357): E74-like factor 1/2/4 [K09428]
139213887: E74-like factor 1/2/4 [K09428]
elf2b (139223362): E74-like factor 1/2/4 [K09428]
traf4a (139200515): TNF receptor-associated factor 4 [K09848]
tp63 (139202301): tumor protein p63 [K10149]
birc6 (139210525): baculoviral IAP repeat-containing protein 6 (apollon) [K10586; EC 2.3.2.23]
sav1 (139211759): scaffold protein salvador [K16686]
dusp10 (139218362): dual specificity protein phosphatase 10 [K20216; EC 3.1.3.16, 3.1.3.48]
parp1 (139217470): poly [ADP-ribose] polymerase 1 [K24070; EC 2.4.2.30]

This pathway is Apoptosis - fly - Pempheris klunzingeri.
KEGG pathway pklu04214
Class: Cellular Processes > Cell growth and death

Apoptosis, or programmed cell death, is a critical factor in homeostasis in all multicellular organisms, playing a crucial role in removing excess unwanted cells without stimulation of an immune response. Caspases are the central components of the apoptotic response. In Drosophila, Dark promotes activation of the initiator caspase Dronc. Drosophila inhibitor of apoptosis protein 1 (DIAP1) inhibits Dronc and the effector caspases Drice and Dcp-1. RHG family proteins such as Rpr, Hid, Grim, Sickle, and Jafrac-2 promote cell death, in part by disrupting DIAP1's ability to inhibit caspase activity. Proapoptotic proteins such as caspases and RHG proteins are regulated through multiple pathways. The Drosophila steroid hormone ecdysone mediates cell death by controling the up-regulation of a number of proapoptotic genes. Cytotoxic stress such as DNA damage can activate P53, which in turn induces the expression of RHG genes. Eiger can initiate cell death through an IAP-sensitive cell death pathway via JNK signaling. Hid, a member of the RHG family, is negatively regulated by the epidermal growth factor (EGF) receptor-dependent survival signaling and positively regulated by the tumor suppressors Hippo, Salvador, and Warts.
